Nucleotide metabolism > deoxynucleotides > salvage pathway > nucleoside diphosphate kinase
Sorghum bicolor, MapMan bin assignment (PLAZA 5.0)

Identifier: 6.3.2.4
Parent bin: Nucleotide metabolism > deoxynucleotides > salvage pathway

Genes assigned to this bin (4):
LOC110430365, LOC8058066, LOC8068811, LOC8080696
